Organism: Flavobacterium sangjuense. Proteins placed by automatic annotation (unreviewed entries).

Sub-pathway: (S)-dihydroorotate from bicarbonate
Step 1 of 3: carbamoyl-phosphate synthase (glutamine-hydrolyzing) (EC 6.3.5.5); glutaminase (EC 3.5.1.2). Genes: carA (GS03_01214, A0A4P7PSU7)
  hydrogencarbonate + L-glutamine + 2 ATP + H2O = carbamoyl phosphate + L-glutamate + 2 ADP + phosphate + 2 H(+) [RHEA:18633]
  L-glutamine + H2O = L-glutamate + NH4(+) [RHEA:15889]
Step 2 of 3: aspartate carbamoyltransferase (EC 2.1.3.2). Genes: pyrB (GS03_01689, A0A4V1CC43)
  carbamoyl phosphate + L-aspartate = N-carbamoyl-L-aspartate + phosphate + H(+) [RHEA:20013]

Sub-pathway: orotate from (S)-dihydroorotate (quinone route)
Step 1 of 1: dihydroorotate dehydrogenase (quinone) (EC 1.3.5.2). Genes: pyrD (GS03_01895, A0A4P7PVI3)
  (S)-dihydroorotate + a quinone = orotate + a quinol [RHEA:30187]

Sub-pathway: UMP from orotate
Step 1 of 2: orotate phosphoribosyltransferase (EC 2.4.2.10). Genes: pyrE (GS03_02006, A0A4P7PU58)
  orotidine 5'-phosphate + diphosphate = orotate + 5-phospho-alpha-D-ribose 1-diphosphate [RHEA:10380]
Step 2 of 2: orotidine-5'-phosphate decarboxylase (EC 4.1.1.23). Genes: pyrF (GS03_01874, A0A4P7PTY3)
  orotidine 5'-phosphate + H(+) = UMP + CO2 [RHEA:11596]

Pathway: UMP biosynthesis via de novo pathway (pyrimidine metabolism) in Flavobacterium sangjuense.
